EMBL GEMs Aquamicrobium aerolatum DSM 21857: Propanoate metabolism
Organism: Aquamicrobium aerolatum DSM 21857
3 reactions and 4 genes.
The model file names no subsystems; reactions are grouped by the subsystem or pathway that their identifiers have in BiGG, VMH, KEGG or MetaCyc, so a group may be only a fragment of its pathway.

reaction | equation | compartment | EC | gene rule | PMID
Acetyl-CoA synthase (propionate) | ATP + Coenzyme A + Propionate (n-C3:0) → AMP + Propanoyl-CoA + Diphosphate | cytosol | 6.2.1.17 | WP_091517941.1 or WP_091518903.1 or WP_091524024.1 | -
Propionyl-CoA carboxylase | ATP + Bicarbonate + Propanoyl-CoA → ADP + H+ + (S)-Methylmalonyl-CoA + Phosphate | cytosol | 6.4.1.3 | WP_091517628.1 | -
(S)-Methylmalonate semialdehyde:NAD+ oxidoreductase (CoA-propanoylating) | Coenzyme A + Nicotinamide adenine dinucleotide + (S)-Methylmalonate semialdehyde → CO2 + Nicotinamide adenine dinucleotide - reduced + Propanoyl-CoA | cytosol | 1.2.1.27 | - | -

Genes: WP_091517941.1, WP_091518903.1, WP_091524024.1, WP_091517628.1